urate conversion to allantoin II

Organism: Zea mays P39
Source: MaizeGDB_E2P2_P39 E2P2 pathway table (computationally predicted pathway/genome database)

Reactions in order:
1. urate + NADH + H+ + dioxygen => (S)-5-hydroxyisourate + NAD+ + H2O (EC 1.14.13.113; RXN-11186)
   enzyme: FAD-dependent urate hydroxylase, encoded by Zm00040ab260720, Zm00040ab260730, Zm00040ab428390, Zm00040ab428400
2. (S)-5-hydroxyisourate + H2O => (S)-2-oxo-4-hydroxy-4-carboxy-5-ureidoimidazoline + H+ (EC 3.5.2.17; 3.5.2.17-RXN)
   enzyme: hydroxyisourate hydrolase, encoded by Zm00040ab417210
3. H+ + (S)-2-oxo-4-hydroxy-4-carboxy-5-ureidoimidazoline => (S)-(+)-allantoin + CO2 (EC 4.1.1.97; RXN-6201)
   enzyme: 2-oxo-4-hydroxy-4-carboxy-5-ureidoimidazoline decarboxylase, encoded by Zm00040ab417210

Genes (5): Zm00040ab260720, Zm00040ab260730, Zm00040ab428390, Zm00040ab428400, Zm00040ab417210

Identifier: PWY-7394
Pathway class: Urate Degradation
Linked pathways: (S)-(+)-allantoin -> Allantoin Degradation
Evidence in the reference record: computational

Summary (from the reference record of this pathway):
Summary from MetaCyc:

The purine degradation pathway plays an important role in nitrogen metabolism in most organisms. The final product of de novo purine biosynthesis, IMP, is degraded through sequential enzymatic steps into urate, which contains a high level of nitrogen [PMID 11891236] (see purine nucleotides degradation II (aerobic)). In most organisms, including some bacteria, plants, and certain animals, urate is metabolized via a common pathway, producing the stereospecific form (S)-(+)-allantoin as the final product [PMID 16317038]. Some organisms that are not able to degrade urate include humans, apes, birds and reptiles [PMID 16462750].

It has previously been thought that allantoin is formed from urate in a single step, catalyzed by urate oxidase. However, it is now established that the process involves three different enzymes [PMID 16462750]. In the first step of the pathway urate is oxidized to (S)-5-hydroxyisourate. There are four analogous types of urate hydroxylase enzymes, all of which hydroxylate urate to (S)-5-hydroxyisourate. The first type, encoded by the G-10284 gene, was discovered in Glycine max [PMID 16593585]. The other three types are represented by the HpxO from Klebsiella pneumoniae [PMID 19260710], HpyO from Xanthomonas campestris [PMID 23760935], and PuuD from Agrobacterium tumefaciens [PMID 26349049].

(S)-5-hydroxyisourate is relatively unstable, and indeed decomposes in vitro to yield allantoin. However, this spontaneous reaction is unlikely to be physiologically relevant, because spontaneous decomposition yields racemic allantoin, while organisms contain mostly the (S)-(+)-allantoin enantiomer.

An enzyme that catalyzes the hydrolysis of the N1-C6 bond of (S)-5-hydroxyisourate, forming (S)-2-oxo-4-hydroxy-4-carboxy-5-ureidoimidazoline, has been discovered and isolated from Glycine max [PMID 10567345]. An enzyme that catalyzes the decarboxylation of (S)-2-oxo-4-hydroxy-4-carboxy-5-ureidoimidazoline to (S)-(+)-allantoin was first discovered in mouse [PMID 16462750] and eventually purified from Klebsiella pneumoniae [PMID 20826786].
